One subsystem of AGORA2 Shigella flexneri 5a str M90T, a genome-scale metabolic model of Shigella flexneri 5a str M90T, version 2.01: 12 reactions and 9 genes.

reaction | equation | compartment | EC | gene rule | PMID
ATP phosphoribosyltransferase | ATP + 5-Phospho-alpha-D-ribose 1-diphosphate -> Diphosphate + 1-(5-Phosphoribosyl)-ATP | cytosol | 2.4.2.17 | 1086030.3.2263_1.peg | -
phosphoribosyl-ATP pyrophosphatase | H2O + 1-(5-Phosphoribosyl)-ATP -> H+ + Diphosphate + 1-(5-Phosphoribosyl)-AMP | cytosol | 3.6.1.31 | 1086030.3.2270_5_4.peg | -
phosphoribosyl-AMP cyclohydrolase | H2O + 1-(5-Phosphoribosyl)-AMP -> 1-(5-Phosphoribosyl)-5-[(5-phosphoribosylamino)methylideneamino]imidazole-4-carboxamide | cytosol | 3.5.4.19 | 1086030.3.2270_5_4.peg | -
1-(5-phosphoribosyl)-5-[(5-phosphoribosylamino)methylideneamino)imidazole-4-carboxamide isomerase | 1-(5-Phosphoribosyl)-5-[(5-phosphoribosylamino)methylideneamino]imidazole-4-carboxamide <-> 5-[(5-phospho-1-deoxyribulos-1-ylamino)methylideneamino]-1-(5-phosphoribosyl)imidazole-4-carboxamide | cytosol | 5.3.1.16 | 1086030.3.2268_6.peg | -
Imidazole-glycerol-3-phosphate synthase | L-glutamine + 5-[(5-phospho-1-deoxyribulos-1-ylamino)methylideneamino]-1-(5-phosphoribosyl)imidazole-4-carboxamide -> 5-Amino-1-(5-Phospho-D-ribosyl)imidazole-4-carboxamide + D-erythro-1-(Imidazol-4-yl)glycerol 3-phosphate + L-glutamate + H+ | cytosol | 2.4.2.- | 1086030.3.2267_7.peg | -
imidazoleglycerol-phosphate dehydratase | D-erythro-1-(Imidazol-4-yl)glycerol 3-phosphate -> H2O + 3-(Imidazol-4-yl)-2-oxopropyl phosphate | cytosol | 4.2.1.19 | 1086030.3.2266_11_8.peg | -
Histidinol-phosphate aminotransferase (EC 2.6.1.9) | 2-Oxoglutarate + L-Histidinol phosphate <-> L-glutamate + 3-(Imidazol-4-yl)-2-oxopropyl phosphate | cytosol | 2.6.1.9 | 1086030.3.2265_9.peg | -
histidinol-phosphatase | H2O + L-Histidinol phosphate -> L-Histidinol + phosphate | cytosol | 3.1.3.15 | 1086030.3.2266_11_8.peg | -
histidinol dehydrogenase | H2O + L-Histidinol + 2 NAD+ -> 3 H+ + L-histidine + 2 NADH | cytosol | 1.1.1.23 | 1086030.3.2264_15.peg | -
L-histidinol:NAD+ oxidoreductase | L-Histidinol + NAD+ <-> H+ + L-Histidinal + NADH | cytosol | - | Shigella_flexneri_5a_str_M90T__.RAST.CDS.1171 | -
L-histidinal:NAD+ oxidoreductase | H2O + L-Histidinal + NAD+ -> 2 H+ + L-histidine + NADH | cytosol | - | Shigella_flexneri_5a_str_M90T__.RAST.CDS.1171 | -
iad[c] amidohydrolase | H2O + Indole-3-acetamide -> indole-3-acetate + Ammonium | cytosol | 3.5.1.4 | Shigella_flexneri_5a_str_M90T__.RAST.CDS.3218 | -

Genes: 1086030.3.2263_1.peg, 1086030.3.2264_15.peg, Shigella_flexneri_5a_str_M90T__.RAST.CDS.1171, 1086030.3.2266_11_8.peg, 1086030.3.2265_9.peg, 1086030.3.2267_7.peg, Shigella_flexneri_5a_str_M90T__.RAST.CDS.3218, 1086030.3.2270_5_4.peg, 1086030.3.2268_6.peg

Subsystem: Histidine metabolism